Pathway: Caprolactam degradation - Zobellella sp. DQSA1
KEGG pathway zob00930
Organism: Zobellella sp. DQSA1 (Prokaryotes > Bacteria > other Gammaproteobacteria > Zobellella)
The steps and any description are KEGG's general ones. This genome's genes are matched to them by orthology.
Only part of this genome's gene assignments is listed here.
Class: Metabolism > Xenobiotics biodegradation and metabolism

Reactions
- 5-Carboxy-2-pentenoyl-CoA => (3S)-3-Hydroxyadipyl-CoA. 5-Carboxy-2-pentenoyl-CoA + H2O <=> (3S)-3-Hydroxyadipyl-CoA (R06942, EC 4.2.1.17). Catalysed by 3-hydroxyacyl-CoA dehydrogenase / enoyl-CoA hydratase / 3-hydroxybutyryl-CoA epimerase: fadJ (ACEVBK_11045); 3-hydroxyacyl-CoA dehydrogenase / enoyl-CoA hydratase / 3-hydroxybutyryl-CoA epimerase / enoyl-CoA isomerase: fadB (ACEVBK_00140).
- (3S)-3-Hydroxyadipyl-CoA => 3-Oxoadipyl-CoA. (3S)-3-Hydroxyadipyl-CoA + NAD+ <=> 3-Oxoadipyl-CoA + NADH + H+ (R06941, EC 1.1.1.35). Catalysed by 3-hydroxyacyl-CoA dehydrogenase / enoyl-CoA hydratase / 3-hydroxybutyryl-CoA epimerase: fadJ; 3-hydroxyacyl-CoA dehydrogenase / enoyl-CoA hydratase / 3-hydroxybutyryl-CoA epimerase / enoyl-CoA isomerase: fadB.
